Cell wall organisation > lignin > monolignol biosynthesis > caffeoyl shikimate esterase (CSE)
Vanilla planifolia, MapMan bin assignment (PLAZA 5.0)

Identifier: 21.6.1.3
Parent bin: Cell wall organisation > lignin > monolignol biosynthesis

Genes assigned to this bin (2):
- HPP92_003631
- HPP92_003645
